L-tryptophan biosynthesis in Bermanella marisrubri

Class: Amino-acid biosynthesis. Proteins placed by automatic annotation (unreviewed entries).

Sub-pathway: L-tryptophan from chorismate
Step 1 of 5: anthranilate synthase (EC 4.1.3.27). Genes: trpE (RED65_12344, Q1N3L4)
  chorismate + L-glutamine = anthranilate + pyruvate + L-glutamate + H(+) [RHEA:21732]
Step 2 of 5: anthranilate phosphoribosyltransferase (EC 2.4.2.18). Genes: trpD (RED65_12359, Q1N3L1)
  N-(5-phospho-beta-D-ribosyl)anthranilate + diphosphate = 5-phospho-alpha-D-ribose 1-diphosphate + anthranilate [RHEA:11768]
Step 3 of 5: phosphoribosylanthranilate isomerase (EC 5.3.1.24). Genes: trpF (RED65_09159, Q1N6P4)
  N-(5-phospho-beta-D-ribosyl)anthranilate = 1-(2-carboxyphenylamino)-1-deoxy-D-ribulose 5-phosphate [RHEA:21540]
Step 4 of 5: indole-3-glycerol-phosphate synthase (EC 4.1.1.48). Genes: trpC (RED65_12364, Q1N3L0)
  1-(2-carboxyphenylamino)-1-deoxy-D-ribulose 5-phosphate + H(+) = (1S,2R)-1-C-(indol-3-yl)glycerol 3-phosphate + CO2 + H2O [RHEA:23476]
Step 5 of 5: tryptophan synthase (EC 4.2.1.20). Genes: trpB (RED65_06072, Q1N0H3), trpB (RED65_09154, Q1N6P5), trpA (RED65_09149, Q1N6P6)
  (1S,2R)-1-C-(indol-3-yl)glycerol 3-phosphate + L-serine = D-glyceraldehyde 3-phosphate + L-tryptophan + H2O [RHEA:10532]
